Organism: Marchantia polymorpha
Source: MapMan bin assignment (MapMan store resource 538)

Genes assigned to this bin (1):
- mapoly0057s0080

MapMan bin: Cytoskeleton organisation > actin and tubulin folding > post-CCT Tubulin folding pathway > TFC tubulin folding cofactors > cofactor (TFC-E)
Identifier: 20.3.3.1.5
Parent bin: Cytoskeleton organisation > actin and tubulin folding > post-CCT Tubulin folding pathway > TFC tubulin folding cofactors
